DUMP biosynthesis in Amphritea opalescens

Class: Pyrimidine metabolism. Proteins placed by automatic annotation (unreviewed entries).

Sub-pathway: dUMP from dCTP (dUTP route)
Step 1 of 2: dCTP deaminase (EC 3.5.4.13). Genes: dcd (EH243_06750, A0A430KS46)
  dCTP + H2O + H(+) = dUTP + NH4(+) [RHEA:22680]
